Pathway: Polyketide sugar unit biosynthesis - Mycolicibacterium rhodesiae
KEGG pathway mrh00523
Organism: Mycolicibacterium rhodesiae (Prokaryotes > Bacteria > Actinomycetota > Mycolicibacterium)
Derived from the reference map by orthology, which does not show that the pathway is active here.
Class: Metabolism > Metabolism of terpenoids and polyketides

dTDP-L-Rha biosynthesis, Glc-1P => dTDP-L-Rha (module M00793, complete in this genome):
1. D-Glucose 1-phosphate => dTDP-glucose. dTTP + D-Glucose 1-phosphate <=> Diphosphate + dTDP-glucose (R02328, EC 2.7.7.24). Catalysed by glucose-1-phosphate thymidylyltransferase: MycrhN_1360.
2. dTDP-glucose => dTDP-4-oxo-6-deoxy-D-glucose. dTDP-glucose <=> dTDP-4-oxo-6-deoxy-D-glucose + H2O (R06513, EC 4.2.1.46). Catalysed by dTDP-glucose 4,6-dehydratase: MycrhN_0637.
3. dTDP-4-oxo-6-deoxy-D-glucose <=> dTDP-4-dehydro-beta-L-rhamnose (R06514, EC 5.1.3.13). Catalysed by dTDP-4-dehydrorhamnose 3,5-epimerase: MycrhN_0638.
4. dTDP-4-dehydro-beta-L-rhamnose => dTDP-L-rhamnose. dTDP-L-rhamnose + NADP+ <=> dTDP-4-dehydro-beta-L-rhamnose + NADPH + H+ (R02777, EC 1.1.1.133). Catalysed by dTDP-4-dehydrorhamnose reductase: MycrhN_0427.

Further reactions:
- dTDP-6-deoxy-beta-L-talose <=> dTDP-L-rhamnose (R10279, EC 5.1.3.25). Catalysed by dTDP-L-rhamnose 4-epimerase: MycrhN_0320, MycrhN_1070.

Modules complete in this genome:
- dTDP-L-Rha biosynthesis, Glc-1P => dTDP-L-Rha (M00793)
